Organism: Niveibacterium umoris. Proteins placed by automatic annotation (unreviewed entries).

Sub-pathway: L-tryptophan from chorismate
Step 1 of 5: anthranilate synthase (EC 4.1.3.27). Genes: trpE (GGR36_003883, A0A840BW52)
  chorismate + L-glutamine = anthranilate + pyruvate + L-glutamate + H(+) [RHEA:21732]
Step 2 of 5: anthranilate phosphoribosyltransferase (EC 2.4.2.18). Genes: trpD (GGR36_003885, A0A840BT08)
  N-(5-phospho-beta-D-ribosyl)anthranilate + diphosphate = 5-phospho-alpha-D-ribose 1-diphosphate + anthranilate [RHEA:11768]
Step 3 of 5: phosphoribosylanthranilate isomerase (EC 5.3.1.24). Genes: trpF (GGR36_001418, A0A840BGI7)
  N-(5-phospho-beta-D-ribosyl)anthranilate = 1-(2-carboxyphenylamino)-1-deoxy-D-ribulose 5-phosphate [RHEA:21540]
Step 4 of 5: indole-3-glycerol-phosphate synthase (EC 4.1.1.48). Genes: trpC (GGR36_003887, A0A840BLV9)
  1-(2-carboxyphenylamino)-1-deoxy-D-ribulose 5-phosphate + H(+) = (1S,2R)-1-C-(indol-3-yl)glycerol 3-phosphate + CO2 + H2O [RHEA:23476]
Step 5 of 5: tryptophan synthase (EC 4.2.1.20). Genes: trpB (GGR36_001872, A0A840BJJ5), trpA (GGR36_001416, A0A840BKK0), trpB (GGR36_001417, A0A840BKN6)
  (1S,2R)-1-C-(indol-3-yl)glycerol 3-phosphate + L-serine = D-glyceraldehyde 3-phosphate + L-tryptophan + H2O [RHEA:10532]

Pathway: L-tryptophan biosynthesis (amino-acid biosynthesis) in Niveibacterium umoris.
